Organism: Castanea mollissima
Source: PlantRegMap (part 3 of 4)

Genes with the motif in their promoter, continued:
maker-scaffold05744-snap-gene-0.18, g29568, maker-scaffold03480-snap-gene-0.20, maker-scaffold02228-snap-gene-0.38, g69578, g51461, maker-scaffold01791-snap-gene-0.37, maker-scaffold22537-snap-gene-0.5, g68, maker-scaffold07057-snap-gene-0.12, maker-scaffold10920-snap-gene-0.12, augustus_masked-scaffold01801-abinit-gene-0.0, g52761, g72794, snap_masked-scaffold00258-abinit-gene-0.39, g77431, g42313, g74110, g36833, g12188, maker-scaffold00059-augustus-gene-1.44, g15028, g24904, g39596, g47868,
g32503, g44784, g55387, g48045, g57549, g63530, augustus_masked-scaffold14937-abinit-gene-0.0, g31673, g21789, maker-scaffold04325-augustus-gene-0.6, g65285, g5377, g51005, g25913, g26815, g15857, g21341, augustus_masked-scaffold18797-abinit-gene-0.0, g57965, g48492, g64783, g44598, g16047, snap_masked-scaffold01187-abinit-gene-0.13, g50384,
g17302, g71600, maker-scaffold01950-snap-gene-0.33, g26708, augustus_masked-scaffold07974-abinit-gene-0.0, g30480, maker-scaffold28923-augustus-gene-0.5, g39562, maker-scaffold00441-augustus-gene-1.20, g21284, g462, maker-scaffold03436-snap-gene-0.19, g39899, snap_masked-scaffold01621-abinit-gene-0.21, g27503, g44155, maker-scaffold01890-snap-gene-0.41, g23060, g55003, g27644, g14528, g53397, augustus_masked-scaffold01748-abinit-gene-0.1, g63708, g29083,
maker-scaffold00372-augustus-gene-1.14, g70432, maker-scaffold02259-snap-gene-0.21, g11903, g58644, g68269, g9128, g67183, g18904, g76171, g54945, g9600, g22051, maker-scaffold08885-snap-gene-0.22, g16490, g1167, g45682, augustus_masked-scaffold00593-abinit-gene-0.0, g33633, g25055, maker-scaffold21683-snap-gene-0.6, maker-scaffold00972-augustus-gene-0.33, g79649, g58023, g35788,
g37964, g53338, g13919, g60532, g53943, g8581, g25647, g13419, augustus_masked-scaffold00111-abinit-gene-1.10, g64171, g62893, g75292, g12000, g44329, g56027, g35912, maker-scaffold02052-snap-gene-0.25, g67880, g5206, g3073, g25041, g19207, g20911, g65322, g33953,
g73894, maker-scaffold01236-snap-gene-0.33, g46180, g70585, maker-scaffold00472-snap-gene-0.31, maker-scaffold01842-augustus-gene-0.35, g22670, g43507, g67469, maker-scaffold02437-snap-gene-0.46, g37064, g1348, g21391, g36404, g67455, g39777, augustus_masked-scaffold04499-abinit-gene-0.2, maker-scaffold00859-augustus-gene-0.50, augustus_masked-scaffold00229-abinit-gene-0.15, g63701, g46831, maker-scaffold02612-snap-gene-0.19, g52739, augustus_masked-scaffold05080-abinit-gene-0.0, g34192,
g76832, g18215, g42066, g28196, g32460, g18734, g59124, g44605, g3161, g52747, g63827, maker-scaffold01652-snap-gene-0.30, g37689, maker-scaffold08382-augustus-gene-0.4, g39393, g63738, g33457, g59001, augustus_masked-scaffold00609-abinit-gene-0.3, g2114, g53538, g41614, g67761, g6286, g75496,
g38953, g17155, maker-scaffold02770-augustus-gene-0.19, g1375, g12550, g33983, g24383, g60684, g67511, maker-scaffold01249-snap-gene-0.38, maker-scaffold13781-augustus-gene-0.6, g62700, augustus_masked-scaffold08353-abinit-gene-0.0, g78603, g79274, g77378, g14967, g32899, g67611, maker-scaffold01951-augustus-gene-0.37, g67604, g7672, maker-scaffold16270-augustus-gene-0.4, g5928, g38248,
g1222, g19856, g57216, g30385, g26732, g13913, g50737, g40776, g34896, g76925, g74338, g48511, g60759, g26960, g69815, g74143, g73076, g78979, g28848, g56304, g37236, g74482, g73811, g39180, maker-scaffold01780-snap-gene-0.22,
g55727, g30075, g63003, g16111, g35976, g6302, g69775, augustus_masked-scaffold03149-abinit-gene-0.0, maker-scaffold00841-augustus-gene-0.26, g73361, g34070, g70194, augustus_masked-scaffold00839-abinit-gene-0.6, g16424, g26559, g10977, g15633, maker-scaffold00038-snap-gene-1.32, g51323, g16650, g63328, g57801, maker-scaffold00017-augustus-gene-1.61, g21408, g75028,
g70787, g43387, g52767, g61299, g7045, g17063, g69294, maker-scaffold02474-augustus-gene-0.30, maker-scaffold13237-augustus-gene-0.4, g52245, g58594, g75639, snap_masked-scaffold04204-abinit-gene-0.14, g66185, snap_masked-scaffold16232-abinit-gene-0.4, maker-scaffold06513-augustus-gene-0.20, g54567, g68678, g18866, g61391, g41915, maker-scaffold01394-snap-gene-0.34, g30304, g74500, g61584,
g13595, g59743, maker-scaffold01965-snap-gene-0.31, g68241, g6692, g56836, g37972, g69299, g35575, maker-scaffold00062-snap-gene-0.24, g17739, g75789, g679, g19458, g42207, g56593, g8214, g46111, g50130, maker-scaffold01900-snap-gene-0.43, g50408, g10635, g52646, g32727, g17171,
g80128, g27924, g11844, g63742, g68757, maker-scaffold07847-augustus-gene-0.7, g29600, g2085, g64694, maker-scaffold10809-augustus-gene-0.6, g62985, g65788, g50109, g147, g31557, maker-scaffold00427-augustus-gene-1.19, g45827, g8236, augustus_masked-scaffold04406-abinit-gene-0.1, g44157, maker-scaffold07846-snap-gene-0.19, maker-scaffold05061-augustus-gene-0.13, g22606, g5704, g23565,
g46181, g66580, g72525, maker-scaffold00326-augustus-gene-0.35, g44213, augustus_masked-scaffold02741-abinit-gene-0.8, snap_masked-scaffold01169-abinit-gene-0.24, g77807, g68682, g4374, g46490, g18043, g21964, g9642, maker-scaffold09736-augustus-gene-0.8, g57927, g49642, maker-scaffold01425-augustus-gene-0.43, g66818, maker-scaffold00818-augustus-gene-0.55, snap_masked-scaffold07637-abinit-gene-0.5, g22960, snap_masked-scaffold02103-abinit-gene-0.12, g42288, g16804,
augustus_masked-scaffold00764-abinit-gene-0.7, maker-scaffold00097-augustus-gene-0.32, g55509, g24684, maker-scaffold00309-augustus-gene-0.38, g17307, augustus_masked-scaffold25103-abinit-gene-0.1, g54760, g26800, g2088, maker-scaffold00411-augustus-gene-0.23, g31935, g36962, augustus_masked-scaffold00217-abinit-gene-0.9, g40422, maker-scaffold31846-augustus-gene-0.2, g18584, augustus_masked-scaffold03704-abinit-gene-0.6, g16264, g16349, maker-scaffold17489-snap-gene-0.8, maker-scaffold03380-augustus-gene-0.16, g59331, g12408, g65576,
g65463, augustus_masked-scaffold22926-abinit-gene-0.2, g42934, g16102, maker-scaffold03004-augustus-gene-0.14, g34859, g78125, snap_masked-scaffold06135-abinit-gene-0.14, maker-scaffold05863-snap-gene-0.18, maker-scaffold29756-snap-gene-0.4, g62515, g52238, g28365, g67796, g56061, g52216, g57985, g33038, maker-scaffold01185-augustus-gene-0.30, g29685, g73486, g22780, augustus_masked-scaffold01047-abinit-gene-0.0, g17558, g33260,
g29399, augustus_masked-scaffold13611-abinit-gene-0.0, snap_masked-scaffold00539-abinit-gene-0.18, snap_masked-scaffold12852-abinit-gene-0.10, maker-scaffold08624-snap-gene-0.14, augustus_masked-scaffold06462-abinit-gene-0.0, g650, maker-scaffold12523-snap-gene-0.4, g37365, maker-scaffold00887-augustus-gene-0.40, g73039, g17444, g63526, g32639, g54460, g60460, g4390, g68386, maker-scaffold24106-augustus-gene-0.3, maker-scaffold01238-augustus-gene-0.41, g48362, g47002, g63200, maker-scaffold02029-augustus-gene-0.26, maker-scaffold07652-augustus-gene-0.10,
maker-scaffold02052-snap-gene-0.27, g12103, g16716, g17545, g63042, maker-scaffold03231-augustus-gene-0.22, maker-scaffold02516-snap-gene-0.21, g18549, g8351, g51089, maker-scaffold06123-snap-gene-0.17, g61900, g19641, g20657, g36148, g37667, g34134, g54573, maker-scaffold09917-snap-gene-0.12, g8277, g32719, maker-scaffold29153-snap-gene-0.4, maker-scaffold09123-snap-gene-0.17, g54542, g22077,
g260, g75498, g65802, g42080, g24946, augustus_masked-scaffold05013-abinit-gene-0.2, g58983, g65297, g22811, g80313, g52336, maker-scaffold04054-snap-gene-0.16, g16820, augustus_masked-scaffold09858-abinit-gene-0.1, g44940, g59735, g3137, g54339, g42323, g5218, maker-scaffold00022-augustus-gene-0.38, maker-scaffold02524-augustus-gene-0.18, maker-scaffold08958-augustus-gene-0.7, g24131, g9066,
maker-scaffold00741-augustus-gene-0.36, g24055, augustus_masked-scaffold26104-abinit-gene-0.0, snap_masked-scaffold03377-abinit-gene-0.16, g58151, augustus_masked-scaffold04832-abinit-gene-0.2, maker-scaffold04550-snap-gene-0.22, g55790, g66925, g29675, g43945, snap_masked-scaffold15484-abinit-gene-0.3, g28162, maker-scaffold11927-augustus-gene-0.5, maker-scaffold03869-snap-gene-0.33, augustus_masked-scaffold10239-abinit-gene-0.2, g1483, g73638, g57393, g8678, g21171, g32626, g31465, g32155, augustus_masked-scaffold08857-abinit-gene-0.0,
g77840, g60852, g72711, g23257, g21845, g2277, g3720, g58978, maker-scaffold13334-snap-gene-0.6, maker-scaffold06041-augustus-gene-0.4, g34044, maker-scaffold01312-augustus-gene-0.33, g35512, g44086, g28438, maker-scaffold00091-snap-gene-0.43, maker-scaffold04020-augustus-gene-0.25, augustus_masked-scaffold03572-abinit-gene-0.2, snap_masked-scaffold02568-abinit-gene-0.23, g40385, g58256, g20544, g11787, g62475, g29277,
g67285, g70496, snap_masked-scaffold10098-abinit-gene-0.4, g19198, g42542, g23652, g4620, g71789, g51273, g73870, g22548, g30006, g1146, g48442, maker-scaffold10580-augustus-gene-0.11, augustus_masked-scaffold14542-abinit-gene-0.0, g63949, g6479, g66494, g49990, g57018, maker-scaffold03450-augustus-gene-0.18, g59998, g26563, augustus_masked-scaffold03900-abinit-gene-0.0,
g13788, g42347, g4518, maker-scaffold18334-snap-gene-0.5, g26539, g33667, g55498, g62777, g55559, g67430, g75101, g68492, g28104, snap_masked-scaffold29107-abinit-gene-0.1, g72319, g52214, maker-scaffold01240-snap-gene-0.25, g61737, augustus_masked-scaffold00082-abinit-gene-1.6, g56473, g63110, maker-scaffold07413-snap-gene-0.9, maker-scaffold01480-augustus-gene-0.31, augustus_masked-scaffold00823-abinit-gene-0.7, maker-scaffold18922-snap-gene-0.8,
g12026, maker-scaffold02934-augustus-gene-0.36, g412, g34307, g67203, g10365, g52638, g27715, g7191, maker-scaffold05944-augustus-gene-0.24, g48616, g77977, maker-scaffold00687-snap-gene-0.42, maker-scaffold04069-snap-gene-0.16, augustus_masked-scaffold04020-abinit-gene-0.4, g71886, g46142, g10375, maker-scaffold09786-augustus-gene-0.7, g47706, g21830, snap_masked-scaffold02359-abinit-gene-0.19, augustus_masked-scaffold05415-abinit-gene-0.3, g14712, g71642,
snap_masked-scaffold00126-abinit-gene-1.14, g63691, g19929, g937, g80242, g14276, g28103, g25129, g73846, g46482, g4430, g20480, g45159, g48366, g35171, g59036, g45591, maker-scaffold05797-snap-gene-0.8, g3278, g34433, g69167, g52395, g43765, g23833, g61153,
g23956, maker-scaffold08950-augustus-gene-0.4, g42871, g68490, g353, g26033, augustus_masked-scaffold01596-abinit-gene-0.14, augustus_masked-scaffold08639-abinit-gene-0.3, g10620, maker-scaffold00078-snap-gene-1.48, augustus_masked-scaffold05167-abinit-gene-0.0, g34157, g67011, maker-scaffold02424-snap-gene-0.19, g77454, maker-scaffold10559-snap-gene-0.6, g52379, g7420, maker-scaffold09714-snap-gene-0.4, maker-scaffold02583-augustus-gene-0.30, g51217, g54217, g23289, maker-scaffold03708-snap-gene-0.19, maker-scaffold00365-snap-gene-1.16,
g62491, maker-scaffold01368-snap-gene-0.32, g13608, maker-scaffold02563-augustus-gene-0.14, g36088, g14358, g9178, g70441, g35913, g23401, g74800, g48200, g27076, g58556, g39536, g73895, g67017, g8695, g17902, snap_masked-scaffold03390-abinit-gene-0.23, maker-scaffold07495-snap-gene-0.14, g41974, g15899, g73208, g58312,
maker-scaffold05035-snap-gene-0.6, g43783, augustus_masked-scaffold02242-abinit-gene-0.4, g47096, g41695, augustus_masked-scaffold00873-abinit-gene-0.3, g36193, g12523, g69817, snap_masked-scaffold03517-abinit-gene-0.22, g7731, maker-scaffold05333-snap-gene-0.24, g1499, g75026, maker-scaffold02292-augustus-gene-0.18, augustus_masked-scaffold01355-abinit-gene-0.8, g22020, augustus_masked-scaffold08599-abinit-gene-0.3, g16355, g23270, g39932, maker-scaffold09606-snap-gene-0.16, augustus_masked-scaffold05173-abinit-gene-0.3, maker-scaffold19255-augustus-gene-0.3, g53743,
g6240, augustus_masked-scaffold04927-abinit-gene-0.5, g39434, g22300, g36320, g70212, g46321, g52613, g67240, g66132, augustus_masked-scaffold01859-abinit-gene-0.5, g21661, maker-scaffold03212-augustus-gene-0.23, g10457, g25900, g44007, g45400, g69744, g31422, g55299, maker-scaffold03327-snap-gene-0.28, g44522, augustus_masked-scaffold09417-abinit-gene-0.0, g33880, g30252,
g38024, g25542, g58487, g23322, g40232, g57898, g64683, g28423, g68368, maker-scaffold01309-augustus-gene-0.32, g73956, g69002, g77171, maker-scaffold26972-snap-gene-0.3, maker-scaffold11113-snap-gene-0.7, maker-scaffold02778-augustus-gene-0.16, g50013, snap_masked-scaffold05026-abinit-gene-0.11, g47714, g76185, g6390, g31234, g21168, g59273, g50052,
g54318, g8031, g57150, g62872, g39667, g15139, g64712, maker-scaffold00386-snap-gene-0.25, g4235, maker-scaffold18051-snap-gene-0.4, maker-scaffold13006-augustus-gene-0.3, g62729, g70385, augustus_masked-scaffold03435-abinit-gene-0.3, g69645, g69038, augustus_masked-scaffold03035-abinit-gene-0.7, g76399, g17878, g24046, maker-scaffold00642-augustus-gene-0.52, g22879, g14045, g51194, maker-scaffold00822-snap-gene-0.55,
g25484, g74383, g44336, augustus_masked-scaffold02307-abinit-gene-0.8, g5104, maker-scaffold03141-augustus-gene-0.18, g28189, g22122, snap_masked-scaffold21379-abinit-gene-0.5, g37206, g76803, g63681, g64148, g60808, g15650, g26211, augustus_masked-scaffold11373-abinit-gene-0.1, maker-scaffold00017-snap-gene-1.68, g59366, g30876, maker-scaffold00378-snap-gene-0.39, g76163, g42370, g58300, snap_masked-scaffold00329-abinit-gene-1.21,
g77412, g51926, g42558, maker-scaffold00938-augustus-gene-0.33, g61744, g30838, g62896, augustus_masked-scaffold11319-abinit-gene-0.0, g20917, maker-scaffold10596-snap-gene-0.8, augustus_masked-scaffold02314-abinit-gene-0.3, g55201, g45252, g57035, g16748, g7243, g14716, maker-scaffold09261-snap-gene-0.19, g47177, maker-scaffold00038-snap-gene-1.30, g69063, g67865, g37025, maker-scaffold21625-snap-gene-0.5, g20417,
maker-scaffold06797-snap-gene-0.17, g72051, g72559, g3171, g2770, g61725, g41321, g75972, g2612, maker-scaffold06104-snap-gene-0.17, maker-scaffold07538-snap-gene-0.18, g26145, g46574, g66246, g6477, g50943, maker-scaffold04680-snap-gene-0.23, g32974, g73280, augustus_masked-scaffold07125-abinit-gene-0.1, g58939, g27963, g17951, maker-scaffold00063-snap-gene-1.53, g25466,
augustus_masked-scaffold04000-abinit-gene-0.1, g67322, maker-scaffold00241-snap-gene-1.24, g75540, g12451, snap_masked-scaffold03737-abinit-gene-0.7, g33773, g70292, g27956, g75226, maker-scaffold08851-snap-gene-0.12, g18953, g60743, g34183, g3109, g1904, g8055, g17572, g49434, g32713, maker-scaffold02123-snap-gene-0.29, g80175, g2090, g39774, g48608,
g49520, maker-scaffold13100-augustus-gene-0.10, augustus_masked-scaffold01008-abinit-gene-0.0, g38445, g43810, g72393, g58792, maker-scaffold05416-snap-gene-0.19, g19713, snap_masked-scaffold02471-abinit-gene-0.16, g9767, maker-scaffold01650-augustus-gene-0.26, g123, g57234, g1697, g43006, g27022, g32656, maker-scaffold02616-augustus-gene-0.23, g12819, g56312, g57945, g66315, maker-scaffold04113-augustus-gene-0.9, g3257,
g13491, g77083, g53067, g22849, g22855, g30474, g1610, g15378, maker-scaffold22282-snap-gene-0.6, maker-scaffold20972-snap-gene-0.11, g35372, maker-scaffold03583-augustus-gene-0.25, g14359, g69047, maker-scaffold02141-snap-gene-0.27, g7303, maker-scaffold22718-snap-gene-0.6, g48212, g11977, g25239, g55366, augustus_masked-scaffold00438-abinit-gene-0.4, g2773, augustus_masked-scaffold10578-abinit-gene-0.0, g12817,
g70268, g65432, maker-scaffold01455-snap-gene-0.45, maker-scaffold00218-snap-gene-0.38, g53135, maker-scaffold00096-snap-gene-1.48, g57154, g33719, maker-scaffold03991-snap-gene-0.22, snap_masked-scaffold09683-abinit-gene-0.10, g53607, g59315, g24631, g34317, maker-scaffold09059-snap-gene-0.18, g30126, g7520, snap_masked-scaffold07576-abinit-gene-0.5, augustus_masked-scaffold08159-abinit-gene-0.3, g58108, maker-scaffold02996-augustus-gene-0.19, g5106, augustus_masked-scaffold01426-abinit-gene-0.10, g9472, g70393,
g24384, g8359, g1088, snap_masked-scaffold22955-abinit-gene-0.2, snap_masked-scaffold02434-abinit-gene-0.21, maker-scaffold01335-augustus-gene-0.51, maker-scaffold15976-augustus-gene-0.4, g28657, g43033, g73164, g26322, augustus_masked-scaffold00338-abinit-gene-0.7, g29566, maker-scaffold05619-snap-gene-0.15, g68741, maker-scaffold00895-augustus-gene-0.32, g41662, g2974, g12990, g48061, maker-scaffold02397-snap-gene-0.29, g51626, g15124, maker-scaffold01683-snap-gene-0.33, g42676,
g72442, g59868, g12935, g60407, snap_masked-scaffold06833-abinit-gene-0.5, g76405, g62213, maker-scaffold01338-snap-gene-0.45, g17649, g44592, g30168, augustus_masked-scaffold00837-abinit-gene-0.14, g43223, snap_masked-scaffold05026-abinit-gene-0.13, g15867, g3777, g62231, g16391, g58712, maker-scaffold03619-snap-gene-0.25, g70289, maker-scaffold36730-augustus-gene-0.3, g37098, maker-scaffold01887-augustus-gene-0.23, g37275,
maker-scaffold00551-snap-gene-0.49, maker-scaffold01222-snap-gene-0.45, maker-scaffold00256-snap-gene-1.21, g24257, g25739, maker-scaffold01241-augustus-gene-0.35, g33778, g29427, augustus_masked-scaffold02834-abinit-gene-0.5, maker-scaffold00196-augustus-gene-1.26, g26561, g29916, g56870, g69260, g8885, g58577, g64579, g65304, g57194, g49506, maker-scaffold01890-augustus-gene-0.37, g60455, g61610, g73936, maker-scaffold01825-augustus-gene-0.33,
g28041, augustus_masked-scaffold00072-abinit-gene-0.3, g108, maker-scaffold04086-snap-gene-0.23, g30870, g6860, g59947, g38325, augustus_masked-scaffold01506-abinit-gene-0.1, g10825, maker-scaffold12244-augustus-gene-0.7, g32462, g25250, augustus_masked-scaffold00283-abinit-gene-1.3, snap_masked-scaffold05924-abinit-gene-0.20, g3745, g59667, g77699, maker-scaffold05371-augustus-gene-0.12, g9127, g28566, augustus_masked-scaffold01454-abinit-gene-0.7, g46635, g69035, g798,
g19404, maker-scaffold05862-augustus-gene-0.9, augustus_masked-scaffold00413-abinit-gene-0.7, maker-scaffold21292-augustus-gene-0.3, snap_masked-scaffold04036-abinit-gene-0.13, g8494, augustus_masked-scaffold21013-abinit-gene-0.0, g20305, g68562, maker-scaffold03240-snap-gene-0.23, g16997, g62899, g20954, g65110, augustus_masked-scaffold08173-abinit-gene-0.1, snap_masked-scaffold05201-abinit-gene-0.11, maker-scaffold03438-augustus-gene-0.10, g14352, maker-scaffold00774-augustus-gene-0.47, g9002, augustus_masked-scaffold35835-abinit-gene-0.1, g38334, g65855, maker-scaffold01375-snap-gene-0.39, g37703,
g62228, maker-scaffold01398-snap-gene-0.37, maker-scaffold16102-snap-gene-0.8, maker-scaffold07351-snap-gene-0.18, g19595, g38535, g57287, g63854, maker-scaffold00657-snap-gene-0.35, g65611, g19342, g17160, augustus_masked-scaffold01299-abinit-gene-0.4, maker-scaffold14251-snap-gene-0.2, g29210, g57461, augustus_masked-scaffold04927-abinit-gene-0.4, g6133, g68717, g24863, g75044, maker-scaffold03365-augustus-gene-0.21, g65096, augustus_masked-scaffold01744-abinit-gene-0.11, g73520,
g62898, augustus_masked-scaffold02894-abinit-gene-0.6, g40136, g7925, g21140, g1739, g71615, g58261, maker-scaffold00791-snap-gene-0.38, g13109, g67226, maker-scaffold04465-augustus-gene-0.26, g51451, g22510, g61352, g9347, g37397, g13413, g72073, g9571, g60577, maker-scaffold16973-snap-gene-0.9, g73592, g24715, g961,
g63144, maker-scaffold00692-snap-gene-0.33, g44400, augustus_masked-scaffold29952-abinit-gene-0.0, g4977, maker-scaffold33451-snap-gene-0.2, g52536, g68301, augustus_masked-scaffold20754-abinit-gene-0.0, snap_masked-scaffold15167-abinit-gene-0.5, maker-scaffold09465-snap-gene-0.14, g41272, g35070, augustus_masked-scaffold03140-abinit-gene-0.2, g1232, snap_masked-scaffold18203-abinit-gene-0.5, g3910, g999, g16511, g21271, g40922, g43104, snap_masked-scaffold17722-abinit-gene-0.2, maker-scaffold02615-snap-gene-0.33, snap_masked-scaffold04309-abinit-gene-0.9,
g38705, g27704, g9174, g23505, g76609, g60837, maker-scaffold02071-snap-gene-0.35, g66882, g61135, g11015, maker-scaffold07595-augustus-gene-0.9, g38932, maker-scaffold01192-augustus-gene-0.18, maker-scaffold03309-snap-gene-0.30, g20702, g33526, g51761, g20729, snap_masked-scaffold01659-abinit-gene-0.13, maker-scaffold02616-augustus-gene-0.20, g73585, g71795, g8266, g2239, g52302,
g23768, g59958, g70028, maker-scaffold10516-snap-gene-0.13, g74843, g4895, g449, snap_masked-scaffold30148-abinit-gene-0.2, g12117, g6223, g66211, g33829, g49967, g52125, maker-scaffold11403-augustus-gene-0.8, g38127, maker-scaffold07163-snap-gene-0.13, g12312, g18924, g49786, maker-scaffold04734-snap-gene-0.9, augustus_masked-scaffold16162-abinit-gene-0.0, g64043, snap_masked-scaffold00470-abinit-gene-0.38, g51139,
g29326, g27628, g16472, g7893, g14739, g6890, g14059, maker-scaffold06412-snap-gene-0.19, g55293, maker-scaffold05712-augustus-gene-0.10, g75417, g848, g47183, g43746, snap_masked-scaffold04630-abinit-gene-0.10, maker-scaffold06876-snap-gene-0.9, g67772, g28553, g32936, g21791, g59555, maker-scaffold07123-augustus-gene-0.7, augustus_masked-scaffold00196-abinit-gene-0.0, g69883, g74307,
g50027, maker-scaffold01063-snap-gene-0.44, g59162, maker-scaffold04250-snap-gene-0.27, g8162, g22157, maker-scaffold19378-snap-gene-0.6, maker-scaffold00807-augustus-gene-0.24, maker-scaffold00922-snap-gene-0.47, g32056, maker-scaffold21315-augustus-gene-0.1, g62592, g65026, g61757, maker-scaffold00045-snap-gene-1.66, g32891, g22303, g45496, maker-scaffold09089-snap-gene-0.7, g69190, augustus_masked-scaffold01043-abinit-gene-0.5, g52955, g40794, g63702, maker-scaffold30966-snap-gene-0.3,
snap_masked-scaffold00528-abinit-gene-0.23, g15589, g31725, maker-scaffold14214-snap-gene-0.4, g34510, maker-scaffold09997-snap-gene-0.7, g37983, g7805, maker-scaffold03580-snap-gene-0.26, maker-scaffold18376-snap-gene-0.4, g23969, maker-scaffold06347-snap-gene-0.21, g24285, g14203, snap_masked-scaffold09497-abinit-gene-0.1, maker-scaffold22497-augustus-gene-0.3, augustus_masked-scaffold32270-abinit-gene-0.1, g63225, g65189, g24145, g673, g22487, g21900, g3307, g17542,
maker-scaffold00508-augustus-gene-1.16, maker-scaffold12804-snap-gene-0.9, g75570, maker-scaffold00419-augustus-gene-0.35, g52494, g5182, g22058, g12156, maker-scaffold06928-augustus-gene-0.20, augustus_masked-scaffold27783-abinit-gene-0.0, g13646, augustus_masked-scaffold00318-abinit-gene-1.7, g79529, maker-scaffold03443-augustus-gene-0.17, g66828, g48571, g73530, maker-scaffold01081-snap-gene-0.47, g36126, g49509, g17329, g65637, g31055, g51708, g6862

Regulon: augustus_masked-scaffold07019-abinit-gene-0.0 targets
